Nucleotides in endosymbiont of Ridgeia piscesae
Subsystem of EMBL GEMs endosymbiont of Ridgeia piscesae, a genome-scale metabolic model of endosymbiont of Ridgeia piscesae. It holds 3 reactions and 2 genes.
The model file names no subsystems; reactions are grouped by the subsystem or pathway that their identifiers have in BiGG, VMH, KEGG or MetaCyc, so a group may be only a fragment of its pathway.

1. Adenylate kinase (d form) (ADKd)
   DAMP + DATP <-> 2 DADP  (cytosol)
   Genes: WP_057955255.1

2. Adenylate kinase (CPK1)
   CMP + CTP <-> 2 CDP  (cytosol)
   Genes: WP_006475694.1

3. Adenylate kinase (CYTK2_1)
   CTP + DCMP <-> CDP + DCDP  (cytosol)
   Genes: WP_006475694.1

Genes: WP_057955255.1, WP_006475694.1